GDP-alpha-D-mannose biosynthesis in Leersia perrieri

Class: Nucleotide-sugar biosynthesis. Proteins placed by automatic annotation (unreviewed entries).

Sub-pathway: alpha-D-mannose 1-phosphate from D-fructose 6-phosphate
Step 1 of 2: mannose-6-phosphate isomerase (EC 5.3.1.8). Genes: LPERR01G01740 (A0A0D9UWC3), LPERR11G15360 (A0A0D9XTV8)
  D-mannose 6-phosphate = D-fructose 6-phosphate [RHEA:12356]
Step 2 of 2: phosphomannomutase (EC 5.4.2.8). Genes: LPERR04G25490 (A0A0D9WBB4)
  alpha-D-mannose 1-phosphate = D-mannose 6-phosphate [RHEA:11140]

Not placed at a step:
Other members. Genes: LPERR01G31930 (A0A0D9V7R8), LPERR03G10600 (A0A0D9VSD2)
